One subsystem of EMBL GEMs Hymenobacter sedentarius DG5B, a genome-scale metabolic model of Hymenobacter sedentarius DG5B: 21 reactions and 23 genes.
The model file names no subsystems; reactions are grouped by the subsystem or pathway that their identifiers have in BiGG, VMH, KEGG or MetaCyc, so a group may be only a fragment of its pathway.

reaction | equation | compartment | EC | gene rule | PMID
3-deoxy-D-arabino-heptulosonate 7-phosphate synthetase | D-Erythrose 4-phosphate + H2O + Phosphoenolpyruvate => 2-Dehydro-3-deoxy-D-arabino-heptonate 7-phosphate + Phosphate | cytosol | 2.5.1.54 | WP_068195800.1 or WP_099092869.1 | -
3-dehydroquinate synthase | 2-Dehydro-3-deoxy-D-arabino-heptonate 7-phosphate => 3-Dehydroquinate + Phosphate | cytosol | 4.2.3.4 | WP_068191005.1 or WP_068197639.1 | -
3-dehydroquinate dehydratase, irreversible | 3-Dehydroquinate => 3-Dehydroshikimate + H2O | cytosol | 4.2.1.10 | WP_068194447.1 | -
Shikimate dehydrogenase | 3-Dehydroshikimate + H+ + NADPH <=> NADP+ + Shikimate | cytosol | 1.1.1.282 | WP_068190964.1 | -
Shikimate kinase | ATP + Shikimate => ADP + H+ + Shikimate 5-phosphate | cytosol | 2.7.1.71 | WP_068191005.1 | -
3-phosphoshikimate 1-carboxyvinyltransferase | Phosphoenolpyruvate + Shikimate 5-phosphate <=> 5-O-(1-Carboxyvinyl)-3-phosphoshikimate + Phosphate | cytosol | 2.5.1.19 | WP_068197636.1 | -
Chorismate synthase | 5-O-(1-Carboxyvinyl)-3-phosphoshikimate => Chorismate + Phosphate | cytosol | 4.2.3.5 | WP_068191208.1 | -
Anthranilate synthase | Chorismate + L-Glutamine => Anthranilate + L-Glutamate + H+ + Pyruvate | cytosol | 4.1.3.27 | WP_068198753.1 or (WP_068189380.1 and WP_068198753.1) or (WP_068195815.1 and WP_068198753.1) | -
Anthranilate phosphoribosyltransferase | Anthranilate + 5-Phospho-alpha-D-ribose 1-diphosphate => Diphosphate + N-(5-Phospho-D-ribosyl)anthranilate | cytosol | 2.4.2.18 | WP_068195812.1 or WP_068198753.1 | -
Phosphoribosylanthranilate isomerase (irreversible) | N-(5-Phospho-D-ribosyl)anthranilate => 1-(2-Carboxyphenylamino)-1-deoxy-D-ribulose 5-phosphate | cytosol | 5.3.1.24 | WP_068198750.1 | -
Indole-3-glycerol-phosphate synthase | 1-(2-Carboxyphenylamino)-1-deoxy-D-ribulose 5-phosphate + H+ => C'-(3-Indolyl)-glycerol 3-phosphate + CO2 + H2O | cytosol | 4.1.1.48 | WP_068195808.1 or WP_068198750.1 | -
Tryptophan synthase (indoleglycerol phosphate) | C'-(3-Indolyl)-glycerol 3-phosphate + L-Serine => Glyceraldehyde 3-phosphate + H2O + L-Tryptophan | cytosol | 4.2.1.20 | WP_068195803.1 or (WP_068195803.1 and WP_068195806.1) | -
Tryptophanase (L-tryptophan) | H2O + L-Tryptophan <=> Indole + Ammonium + Pyruvate | cytosol | 4.1.99.1 | - | -
Tryptophan synthase (indole) | Indole + L-Serine => H2O + L-Tryptophan | cytosol | 4.2.1.20 | WP_068195806.1 | -
Tryptophan synthase (indoleglycerol phosphate) | C'-(3-Indolyl)-glycerol 3-phosphate => Glyceraldehyde 3-phosphate + Indole | cytosol | 4.2.1.20 | WP_068195803.1 | -
Phenylalanine transaminase | 2-Oxoglutarate + L-Phenylalanine <=> L-Glutamate + Phenylpyruvate | cytosol | 2.6.1.9 | WP_068189597.1 or WP_068192642.1 or WP_068196202.1 or WP_068198139.1 or WP_071885900.1 | -
Tyrosine transaminase | 2-Oxoglutarate + L-Tyrosine <=> 3-(4-Hydroxyphenyl)pyruvate + L-Glutamate | cytosol | 2.6.1.1, 2.6.1.5, 2.6.1.57 | WP_068189597.1 or WP_068196202.1 or WP_068198139.1 or WP_071885900.1 | -
Chorismate mutase | Chorismate => Prephenate | cytosol | 5.4.99.5 | WP_068195800.1 or WP_082684872.1 | -
Prephenate dehydrogenase | NAD+ + Prephenate => 3-(4-Hydroxyphenyl)pyruvate + CO2 + NADH | cytosol | 1.3.1.12 | WP_068198137.1 | -
Prephenate dehydratase | H+ + Prephenate => CO2 + H2O + Phenylpyruvate | cytosol | 4.2.1.91 | WP_082684872.1 | -
Indolepyruvate ferredoxin oxidoreductase | CoA + Indolepyruvate + Ferredoxin (oxidized form 4:2) <=> CO2 + H+ + Ferredoxin (reduced form 4:2) + S-2-(indol-3-yl)acetyl-CoA | cytosol | - | - | -

Subsystem: Tyrosine, Tryptophan, and Phenylalanine Metabolism